Carbon fixation in photosynthetic organisms - Microbulbifer variabilis
KEGG pathway mvb00710
Organism: Microbulbifer variabilis (Prokaryotes > Bacteria > other Gammaproteobacteria > Microbulbifer)
Projected from a reference pathway through KEGG orthologs, so not all of it need apply to this organism.
Only part of this genome's gene assignments is listed here.
Class: Metabolism > Energy metabolism

CAM (Crassulacean acid metabolism), dark (module M00168, complete in this genome)
Step 1: Phosphoenolpyruvate + CO2 => Oxaloacetate. Orthophosphate + Oxaloacetate <=> H2O + Phosphoenolpyruvate + CO2 (R00345, EC 4.1.1.31). Catalysed by phosphoenolpyruvate carboxylase: ppc (MJO52_01830).
Step 2: Oxaloacetate => (S)-Malate. (S)-Malate + NAD+ <=> Oxaloacetate + NADH + H+ (R00342, EC 1.1.1.37). Catalysed by malate dehydrogenase: MJO52_11620.

Reductive pentose phosphate cycle (Calvin cycle) (module M00165, partly present)
Step 1: CO2 + D-Ribulose 1,5-bisphosphate => 3-Phospho-D-glycerate. Reaction R00024.
Step 2: 3-Phospho-D-glycerate => 3-Phospho-D-glyceroyl phosphate. ATP + 3-Phospho-D-glycerate <=> ADP + 3-Phospho-D-glyceroyl phosphate (R01512, EC 2.7.2.3). Catalysed by phosphoglycerate kinase: MJO52_19680.
Step 3: 3-Phospho-D-glyceroyl phosphate => D-Glyceraldehyde 3-phosphate. D-Glyceraldehyde 3-phosphate + Orthophosphate + NAD+ <=> 3-Phospho-D-glyceroyl phosphate + NADH + H+ (R01061, EC 1.2.1.12). Catalysed by glyceraldehyde 3-phosphate dehydrogenase (phosphorylating): MJO52_12305, gap (MJO52_16440).
Step 4: D-Glyceraldehyde 3-phosphate <=> Glycerone phosphate (R01015, EC 5.3.1.1). Catalysed by triosephosphate isomerase (TIM): tpiA (MJO52_17230).
Step 5: D-Glyceraldehyde 3-phosphate + Glycerone phosphate => D-Fructose 1,6-bisphosphate. D-Fructose 1,6-bisphosphate <=> Glycerone phosphate + D-Glyceraldehyde 3-phosphate (R01068, EC 4.1.2.13). Catalysed by fructose-bisphosphate aldolase, class I: MJO52_15290; fructose-bisphosphate aldolase, class II: fba (MJO52_19675).
Step 6: D-Fructose 1,6-bisphosphate => D-Fructose 6-phosphate. Reaction R00762.
Step 7: D-Fructose 6-phosphate + D-Glyceraldehyde 3-phosphate <=> D-Erythrose 4-phosphate + D-Xylulose 5-phosphate (R01067, EC 2.2.1.1). Catalysed by transketolase: tkt (MJO52_13495), tkt (MJO52_20540).
Step 8: D-Erythrose 4-phosphate + Glycerone phosphate => Sedoheptulose 1,7-bisphosphate. Sedoheptulose 1,7-bisphosphate <=> Glycerone phosphate + D-Erythrose 4-phosphate (R01829, EC 4.1.2.13). Catalysed by fructose-bisphosphate aldolase, class I: MJO52_15290; fructose-bisphosphate aldolase, class II: fba.
Step 9: From the product of step 7: D-Erythrose 4-phosphate + D-Fructose 6-phosphate => Sedoheptulose 7-phosphate + D-Glyceraldehyde 3-phosphate. Sedoheptulose 7-phosphate + D-Glyceraldehyde 3-phosphate <=> D-Erythrose 4-phosphate + D-Fructose 6-phosphate (R08575, EC 2.2.1.2). Catalysed by transaldolase: tal (MJO52_04185).
Step 10: From the product of step 8: Sedoheptulose 1,7-bisphosphate => Sedoheptulose 7-phosphate. Reaction R01845.
Step 11: Sedoheptulose 7-phosphate + D-Glyceraldehyde 3-phosphate <=> D-Ribose 5-phosphate + D-Xylulose 5-phosphate (R01641, EC 2.2.1.1). Catalysed by transketolase: tkt.
Step 12: D-Ribose 5-phosphate <=> D-Ribulose 5-phosphate (R01056, EC 5.3.1.6). Catalysed by ribose 5-phosphate isomerase A: rpiA (MJO52_19375).
Step 13: From the product of step 11: D-Xylulose 5-phosphate => D-Ribulose 5-phosphate. D-Ribulose 5-phosphate <=> D-Xylulose 5-phosphate (R01529, EC 5.1.3.1). Catalysed by ribulose-phosphate 3-epimerase: rpe (MJO52_02185).
Step 14: D-Ribulose 5-phosphate => D-Ribulose 1,5-bisphosphate. Reaction R01523.

Further reactions
- Oxaloacetate => Phosphoenolpyruvate. ATP + Oxaloacetate <=> ADP + Phosphoenolpyruvate + CO2 (R00341, EC 4.1.1.49). Catalysed by phosphoenolpyruvate carboxykinase (ATP): MJO52_19980.
- (S)-Malate <=> Pyruvate + CO2. (S)-Malate + NADP+ <=> Pyruvate + CO2 + NADPH + H+ (R00216, EC 1.1.1.40). Catalysed by malate dehydrogenase (oxaloacetate-decarboxylating)(NADP+): MJO52_20670, MJO52_20785.

Modules complete in this genome
- CAM (Crassulacean acid metabolism), dark (M00168)
